Limonene and pinene degradation - Mumia qirimensis
KEGG pathway mqr00903
Organism: Mumia qirimensis (Prokaryotes > Bacteria > Actinomycetota > Mumia)
Projected from a reference pathway through KEGG orthologs, so not all of it need apply to this organism.
Only part of this genome's gene assignments is listed here.
Class: Metabolism > Metabolism of terpenoids and polyketides

[Reactions]
* Perillyl aldehyde => Perillic acid. Perillyl aldehyde + H2O + NAD+ <=> Perillic acid + NADH + H+ (R06366, EC 1.2.1.3). Catalysed by aldehyde dehydrogenase (NAD+): AB3M34_17885.
